Organism: Thermosynechococcus sichuanensis E542. Proteins placed by automatic annotation (unreviewed entries).

Sub-pathway: L-glutamate 5-semialdehyde from L-glutamate
Step 1 of 2: glutamate 5-kinase (EC 2.7.2.11). Genes: proB (D3A95_06970, A0A3B7MDK1)
  L-glutamate + ATP = L-glutamyl 5-phosphate + ADP [RHEA:14877]
Step 2 of 2: glutamate-5-semialdehyde dehydrogenase (EC 1.2.1.41). Genes: proA (D3A95_11780, A0A3B7MN48)
  L-glutamate 5-semialdehyde + phosphate + NADP(+) = L-glutamyl 5-phosphate + NADPH + H(+) [RHEA:19541]

Sub-pathway: L-proline from L-glutamate 5-semialdehyde
Step 1 of 1: pyrroline-5-carboxylate reductase (EC 1.5.1.2). Genes: proC (D3A95_03445, A0A3B7MD34)
  L-proline + NAD(+) = (S)-1-pyrroline-5-carboxylate + NADH + 2 H(+) [RHEA:14105]
  L-proline + NADP(+) = (S)-1-pyrroline-5-carboxylate + NADPH + 2 H(+) [RHEA:14109]

Pathway: L-proline biosynthesis (amino-acid biosynthesis) in Thermosynechococcus sichuanensis E542.
